A KEGG organism pathway
Organism: Minwuia sp. contig_746 (Prokaryotes > Bacteria > Alphaproteobacteria > Minwuia)
Genes are placed on KEGG's reference pathway by orthology. The organism may not use every step.
Only part of this genome's gene assignments is listed here.

Reaction sequence 1
Step 1: L-Serine => O-Acetyl-L-serine. L-Serine + Acetyl-CoA <=> O-Acetyl-L-serine + CoA (R00586, EC 2.3.1.30). Catalysed by serine O-acetyltransferase: epsC (ACMVY4_17330).
Step 2: O-Acetyl-L-serine + Hydrogen sulfide => L-Cysteine. O-Acetyl-L-serine + Hydrogen sulfide <=> L-Cysteine + Acetate (R00897, EC 2.5.1.47). Catalysed by cysteine synthase: ACMVY4_05745, cysK (ACMVY4_20320).

Further reactions
* Sulfate <=> Adenylyl sulfate. ATP + Sulfate <=> Diphosphate + Adenylyl sulfate (R00529, EC 2.7.7.4). Catalysed by bifunctional enzyme CysN/CysC: cysN (ACMVY4_15320); sulfate adenylyltransferase subunit 2: cysD (ACMVY4_15325).
* Adenylyl sulfate => 3'-Phosphoadenylyl sulfate. ATP + Adenylyl sulfate <=> ADP + 3'-Phosphoadenylyl sulfate (R00509, EC 2.7.1.25). Catalysed by bifunctional enzyme CysN/CysC: cysN.
* Thiosulfate => Sulfate. Thiosulfate + 5 H2O + 8 Ferricytochrome c <=> 2 Sulfate + 8 Ferrocytochrome c + 10 H+ (R10151). Catalysed by L-cysteine S-thiosulfotransferase: soxA (ACMVY4_12760), soxA (ACMVY4_18300); L-cysteine S-thiosulfotransferase: soxX (ACMVY4_12775), soxX (ACMVY4_20500); sulfane dehydrogenase subunit SoxC: soxC (ACMVY4_12750); sulfur-oxidizing protein SoxZ: soxZ (ACMVY4_12765), soxZ (ACMVY4_20490).
* 3'-Phosphoadenylyl sulfate => Adenylyl sulfate. 3'-Phosphoadenylyl sulfate + H2O <=> Adenylyl sulfate + Orthophosphate (R00508, EC 3.1.3.7). Catalysed by 3'(2'), 5'-bisphosphate nucleotidase: cysQ (ACMVY4_13380).
* O-Succinyl-L-homoserine + Hydrogen sulfide => Succinate + L-Homocysteine. O-Succinyl-L-homoserine + Hydrogen sulfide <=> L-Homocysteine + Succinate (R01288, EC 2.5.1.48, 2.5.1.-). Catalysed by cystathionine gamma-synthase: ACMVY4_19030; O-succinylhomoserine sulfhydrylase: metZ (ACMVY4_08940).

Name of this pathway: Sulfur metabolism - Minwuia sp. contig_746
KEGG pathway minw00920
Class: Metabolism > Energy metabolism

Modules complete in this genome
* Cysteine biosynthesis, serine => cysteine (M00021)
* Sulfur oxidation, SOX system, thiosulfate => sulfate (M00595)
